Pathway: PD-L1 expression and PD-1 checkpoint pathway in cancer - Dasypus novemcinctus (nine-banded armadillo)
KEGG pathway dnm05235
Organism: Dasypus novemcinctus (nine-banded armadillo) (Eukaryotes > Animals > Mammals > other Eutheria)
The steps and any description are KEGG's general ones. This genome's genes are matched to them by orthology.
Class: Human Diseases > Cancer: overview

Programmed cell death 1 (PD1) and its ligand (PDL1) are key regulatory physiological immune checkpoints that maintain self-tolerance in the organism by regulating the degree of activation of T and B  cells amongst other immune cell types. In solid tumors, the PD-1/PD-L1 inhibitory pathway can be (mis-)used to silence the immune system by increasing the expression of PD-L1 on the tumor cell surface. Up-regulation of PD-L1 is caused by activation of pro-survival pathways MAPK and PI3K/Akt as well as transcriptional factors HIF-1, STAT3 and NF-kappa B. The MAPK and PI3K signalling pathways are activated by gene mutations and growth factors. PD-L1 on tumor cells may then engage the PD-1 receptors resulting in suppression of T-cell mediated immune response. Therapeutic antibodies blocking the PD-1/PD-L1 pathway by targeting PD-L1 or PD-1 are highly effective in rescuing T cell anti-tumor effector functions.

Interactions and regulation (reference wiring, genes placed by orthology)
- HIF1A induces expression of CD274.
- EGF activates EGFR.
- EGFR activates HRAS group (HRAS, KRAS, NRAS, 101414240 [NRAS]) and PIK3CA group (PIK3CA, PIK3CD, PIK3CB, PIK3R3, PIK3R1, PIK3R2).
- PIK3CA group activates Phosphatidylinositol-3,4,5-trisphosphate.
- Phosphatidylinositol-3,4,5-trisphosphate activates AKT2/AKT3/AKT1.
- AKT2/AKT3/AKT1 activates CHUK/IKBKB/IKBKG by phosphorylation.
- AKT2/AKT3/AKT1 indirectly activates MTOR.
- MTOR activates RPS6KB1/RPS6KB2 by phosphorylation.
- CHUK/IKBKB/IKBKG phosphorylates NFKBIB/NFKBIA.
- NFKBIB/NFKBIA dissociates from NFKB1/RELA.
- NFKB1/RELA induces expression of CD274.
- HRAS group activates RAF1.
- RAF1 activates MAP2K1/MAP2K2 by phosphorylation.
- MAP2K1/MAP2K2 activates MAPK1/MAPK3 by phosphorylation.
- MAPK1/MAPK3 activates FOS/JUN.
- FOS/JUN induces expression of CD274.
- EML4/ALK activates HRAS group and PIK3CA group.
- PTEN has lost its interaction with Phosphatidylinositol-3,4,5-trisphosphate.
- IFNG activates IFNGR1/IFNGR2.
- IFNGR1/IFNGR2 activates HRAS group, PIK3CA group and JAK1/JAK2.
- JAK1/JAK2 activates STAT1/STAT3 by phosphorylation.
- STAT1/STAT3 induces expression of CD274.
- TLR2/TLR4/TWF2 activates the complex of MYD88 + TIRAP and the complex of TICAM1 + TICAM2.
- The complex of MYD88 + TIRAP indirectly activates TRAF6.
- TRAF6 indirectly activates MAP2K1/MAP2K2.
- MAPK1/MAPK3 activates NFATC1/NFATC2/NFATC3.
- NFATC1/NFATC2/NFATC3 induces expression of CD274.
- The complex of TICAM1 + TICAM2 indirectly activates CHUK/IKBKB/IKBKG.
- NFKB1/RELA dissociates from NFKBIB/NFKBIA.
- CD274 activates PDCD1.
- PDCD1 binds PTPN6/PTPN11.
- PTPN6/PTPN11 indirectly induces expression of BATF2/BATF3/BATF.
- PTPN6/PTPN11 indirectly inhibits CSNK2A1/CSNK2A2/CSNK2B.
- PTPN6/PTPN11 inhibits PRKCQ.
- PTPN6/PTPN11 inhibits PIK3CA group, ZAP70 and MAPK1/MAPK3 by dephosphorylation.
- CSNK2A1/CSNK2A2/CSNK2B inhibits PTEN.
- PTEN inhibits Phosphatidylinositol-3,4,5-trisphosphate by dephosphorylation.
- ZAP70 activates LAT by phosphorylation.
- LAT binds PLCG1.
- PLCG1 activates D-myo-Inositol 1,4,5-trisphosphate and Diacylglycerol.
- Diacylglycerol activates RASGRP1.
- RASGRP1 activates HRAS group.
- MAPK1/MAPK3 activates FOS/JUN by phosphorylation.
- AKT2/AKT3/AKT1 activates JUN.
- JUN activates FOS/JUN.
- PRKCQ activates NFKB1/RELA.
- CD4 binds LCK.
- LCK activates ZAP70 by phosphorylation.
- CD247 indirectly activates PIK3CA group.
- CD247 activates MAP3K3.
- MAP3K3 activates MAP2K6 by phosphorylation.
- MAP2K6 activates MAPK14 group (MAPK14, MAPK13, MAPK12, MAPK11) by phosphorylation.
- Calcium cation activates PPP3CB group (PPP3CB, PPP3CC, PPP3CA, PPP3R2) and RASGRP1.
- PPP3CB group activates NFATC2/NFATC1/NFATC3 by dephosphorylation.
- CD28 activates PIK3CA group and PRKCQ.

Genes
- HIF1A (101443806): hypoxia-inducible factor 1-alpha isoform X1 [K08268]
- EGF (101418748): pro-epidermal growth factor isoform X1 [K04357]
- EGFR (105746538): epidermal growth factor receptor [K04361; EC 2.7.10.1]
- HRAS (101419480): GTPase HRas isoform X1 [K02833]
- KRAS (101412233): GTPase KRas isoform X4 [K07827]
- NRAS (101430817): GTPase NRas [K07828]
- 101414240: LOW QUALITY PROTEIN: GTPase NRas-like [K07828]
- RAF1 (101421211): RAF proto-oncogene serine/threonine-protein kinase isoform X1 [K04366; EC 2.7.11.1]
- MAP2K1 (101435268): dual specificity mitogen-activated protein kinase kinase 1 isoform X1 [K04368; EC 2.7.12.2]
- MAP2K2 (101420546): mitogen-activated protein kinase kinase 2 [K04369; EC 2.7.12.2]
- MAPK1 (101430570): mitogen-activated protein kinase 1 [K04371; EC 2.7.11.24]
- MAPK3 (101435742): mitogen-activated protein kinase 3 [K04371; EC 2.7.11.24]
- FOS (101431782): proto-oncogene c-Fos [K04379]
- JUN (101412001): transcription factor AP-1 [K04448]
- EML4 (101418354): echinoderm microtubule-associated protein-like 4 [K15420]
- ALK (101436525): ALK tyrosine kinase receptor [K05119; EC 2.7.10.1]
- PIK3R3 (101423744): phosphatidylinositol 3-kinase regulatory subunit gamma [K02649]
- PIK3R1 (101435351): phosphatidylinositol 3-kinase regulatory subunit alpha isoform X1 [K02649]
- PIK3R2 (101433347): phosphatidylinositol 3-kinase regulatory subunit beta [K02649]
- PIK3CA (101444276): phosphatidylinositol 4,5-bisphosphate 3-kinase catalytic subunit alpha isoform [K00922; EC 2.7.1.153]
- PIK3CD (101443761): phosphatidylinositol 4,5-bisphosphate 3-kinase catalytic subunit delta isoform isoform X1 [K00922; EC 2.7.1.153]
- PIK3CB (101426945): phosphatidylinositol 4,5-bisphosphate 3-kinase catalytic subunit beta isoform [K00922; EC 2.7.1.153]
- PTEN (101445493): phosphatidylinositol 3,4,5-trisphosphate 3-phosphatase and dual-specificity protein phosphatase PTEN [K01110; EC 3.1.3.16, 3.1.3.48, 3.1.3.67]
- AKT2 (101419022): RAC-beta serine/threonine-protein kinase isoform X1 [K04456; EC 2.7.11.1]
- AKT3 (101428799): RAC-gamma serine/threonine-protein kinase isoform X1 [K04456; EC 2.7.11.1]
- AKT1 (101445813): RAC-alpha serine/threonine-protein kinase [K04456; EC 2.7.11.1]
- MTOR (101434069): LOW QUALITY PROTEIN: serine/threonine-protein kinase mTOR [K07203; EC 2.7.11.1]
- RPS6KB1 (101439255): ribosomal protein S6 kinase beta-1 isoform X1 [K04688; EC 2.7.11.1]
- RPS6KB2 (101434210): ribosomal protein S6 kinase beta-2 [K04688; EC 2.7.11.1]
- CHUK (101429772): inhibitor of nuclear factor kappa-B kinase subunit alpha isoform X1 [K04467; EC 2.7.11.10]
- IKBKB (101411204): inhibitor of nuclear factor kappa-B kinase subunit beta isoform X1 [K07209; EC 2.7.11.10]
- IKBKG (101439489): NF-kappa-B essential modulator isoform X1 [K07210]
- NFKBIA (101412730): LOW QUALITY PROTEIN: NF-kappa-B inhibitor alpha [K04734]
- NFKBIB (101425701): NF-kappa-B inhibitor beta [K02581]
- NFKB1 (101437556): LOW QUALITY PROTEIN: nuclear factor NF-kappa-B p105 subunit [K02580]
- RELA (101417885): transcription factor p65 [K04735]
- IFNG (101422877): interferon gamma [K04687]
- IFNGR1 (101416634): interferon gamma receptor 1 [K05132]
- IFNGR2 (101425494): interferon gamma receptor 2 [K05133]
- JAK1 (101432776): LOW QUALITY PROTEIN: tyrosine-protein kinase JAK1 [K11217; EC 2.7.10.2]
- JAK2 (101416389): tyrosine-protein kinase JAK2 [K04447; EC 2.7.10.2]
- STAT1 (101436399): signal transducer and activator of transcription 1-alpha/beta [K11220]
- STAT3 (101444225): signal transducer and activator of transcription 3 isoform X1 [K04692]
- TLR2 (101421345): toll-like receptor 2 [K10159]
- TLR4 (101436464): toll-like receptor 4 [K10160]
- TWF2 (101415381): toll-like receptor 9 isoform X3 [K10161]
- TIRAP (101445854): toll/interleukin-1 receptor domain-containing adapter protein [K05403]
- MYD88 (101431630): LOW QUALITY PROTEIN: myeloid differentiation primary response protein MyD88 [K04729]
- TRAF6 (101438500): TNF receptor-associated factor 6 [K03175; EC 2.3.2.27]
- NFATC1 (101427882): LOW QUALITY PROTEIN: nuclear factor of activated T-cells, cytoplasmic 1 [K04446]
- NFATC2 (101417008): nuclear factor of activated T-cells, cytoplasmic 2 isoform X1 [K17332]
- NFATC3 (101424450): nuclear factor of activated T-cells, cytoplasmic 3 isoform X2 [K17333]
- TICAM1 (101433765): TIR domain-containing adapter molecule 1 [K05842]
- TICAM2 (101433072): TIR domain-containing adapter molecule 2 [K05409]
- CD274 (101414633): programmed cell death 1 ligand 1 [K06745]
- PDCD1 (101435928): programmed cell death protein 1 [K06744]
- PTPN6 (101435353): tyrosine-protein phosphatase non-receptor type 6 [K05697; EC 3.1.3.48]
- PTPN11 (101435063): tyrosine-protein phosphatase non-receptor type 11 isoform X2 [K07293; EC 3.1.3.48]
- BATF2 (101437864): basic leucine zipper transcriptional factor ATF-like 2 [K09034]
- BATF3 (101421192): basic leucine zipper transcriptional factor ATF-like 3 isoform X1 [K09034]
- BATF (101434120): basic leucine zipper transcriptional factor ATF-like [K09034]
- CSNK2A1 (101413366): casein kinase II subunit alpha [K03097; EC 2.7.11.1]
- CSNK2A2 (101423354): casein kinase II subunit alpha' [K03097; EC 2.7.11.1]
- CSNK2B (101438650): casein kinase II subunit beta [K03115]
- CD4 (101411381): T-cell surface glycoprotein CD4 isoform X1 [K06454]
- LCK (101445129): tyrosine-protein kinase Lck [K05856; EC 2.7.10.2]
- CD3E (101421796): T-cell surface glycoprotein CD3 epsilon chain [K06451]
- CD3G (101412450): T-cell surface glycoprotein CD3 gamma chain isoform X1 [K06452]
- CD247 (101425248): T-cell surface glycoprotein CD3 zeta chain isoform X1 [K06453]
- CD3D (101413471): T-cell surface glycoprotein CD3 delta chain [K06450]
- ZAP70 (101423099): tyrosine-protein kinase ZAP-70 [K07360; EC 2.7.10.2]
- MAP3K3 (101410864): mitogen-activated protein kinase kinase kinase 3 [K04421; EC 2.7.11.25]
- MAP2K6 (101431376): dual specificity mitogen-activated protein kinase kinase 6 [K04433; EC 2.7.12.2]
- MAPK14 (101425795): mitogen-activated protein kinase 14 isoform X1 [K04441; EC 2.7.11.24]
- MAPK13 (101426841): mitogen-activated protein kinase 13 isoform X2 [K04441; EC 2.7.11.24]
- MAPK12 (101415496): mitogen-activated protein kinase 12 isoform X2 [K04441; EC 2.7.11.24]
- MAPK11 (101416217): mitogen-activated protein kinase 11 isoform X1 [K04441; EC 2.7.11.24]
- LAT (101417876): linker for activation of T-cells family member 1 [K07362]
- PLCG1 (101411498): 1-phosphatidylinositol 4,5-bisphosphate phosphodiesterase gamma-1 [K01116; EC 3.1.4.11]
- PPP3CB (101435854): serine/threonine-protein phosphatase 2B catalytic subunit beta isoform isoform X1 [K04348; EC 3.1.3.16]
- PPP3CC (101420075): LOW QUALITY PROTEIN: serine/threonine-protein phosphatase 2B catalytic subunit gamma isoform [K04348; EC 3.1.3.16]
- PPP3CA (101427629): serine/threonine-protein phosphatase 2B catalytic subunit alpha isoform isoform X1 [K04348; EC 3.1.3.16]
- PPP3R2 (101440970): calcineurin subunit B type 2 [K06268]
- RASGRP1 (101441784): RAS guanyl-releasing protein 1 isoform X1 [K04350]
- CD28 (101415501): T-cell-specific surface glycoprotein CD28 [K06470]
- PRKCQ (101410614): protein kinase C theta type [K18052; EC 2.7.11.13]

Compounds on the reference map, across all species
Calcium cation; Diacylglycerol; D-myo-Inositol 1,4,5-trisphosphate; Phosphatidylinositol-3,4,5-trisphosphate

Related pathways
- MAPK signaling pathway; Calcium signaling pathway; HIF-1 signaling pathway; PI3K-Akt signaling pathway; Cell adhesion molecules; Toll-like receptor signaling pathway; T cell receptor signaling pathway
